Pathway: Biotin metabolism - Paraburkholderia caffeinilytica
KEGG pathway pcaf00780
Organism: Paraburkholderia caffeinilytica (Prokaryotes > Bacteria > Betaproteobacteria > Paraburkholderia)
Projected from a reference pathway through KEGG orthologs, so not all of it need apply to this organism.
Class: Metabolism > Metabolism of cofactors and vitamins

## Biotin biosynthesis, pimeloyl-ACP/CoA => biotin (module M00123, complete in this genome)
1) Pimeloyl-[acyl-carrier protein] => 8-Amino-7-oxononanoate. Pimeloyl-[acyl-carrier protein] + L-Alanine <=> 8-Amino-7-oxononanoate + Acyl-carrier protein + CO2 (R10124, EC 2.3.1.47). Catalysed by 8-amino-7-oxononanoate synthase: DSC91_005618.
2) New starting compound: Pimeloyl-CoA => 8-Amino-7-oxononanoate. Pimeloyl-CoA + L-Alanine <=> 8-Amino-7-oxononanoate + CoA + CO2 (R03210, EC 2.3.1.47). Catalysed by 8-amino-7-oxononanoate synthase: DSC91_005618.
3) 8-Amino-7-oxononanoate => 7,8-Diaminononanoate. S-Adenosyl-L-methionine + 8-Amino-7-oxononanoate <=> S-Adenosyl-4-methylthio-2-oxobutanoate + 7,8-Diaminononanoate (R03231, EC 2.6.1.62). Catalysed by adenosylmethionine---8-amino-7-oxononanoate aminotransferase: DSC91_005619.
4) 7,8-Diaminononanoate => Dethiobiotin. ATP + 7,8-Diaminononanoate + CO2 <=> ADP + Orthophosphate + Dethiobiotin (R03182, EC 6.3.3.3). Catalysed by dethiobiotin synthetase: DSC91_005617.
5) Dethiobiotin => Biotin. Dethiobiotin + Sulfur donor + 2 S-Adenosyl-L-methionine + 2 e- + 2 H+ <=> Biotin + 2 L-Methionine + 2 5'-Deoxyadenosine (R01078, EC 2.8.1.6). Catalysed by biotin synthase: DSC91_005616.

## Pimeloyl-ACP biosynthesis, BioC-BioH pathway, malonyl-ACP => pimeloyl-ACP (module M00572, partly present)
1) Malonyl-[acyl-carrier protein] => Malonyl-[acp] methyl ester. S-Adenosyl-L-methionine + Malonyl-[acyl-carrier protein] <=> S-Adenosyl-L-homocysteine + Malonyl-[acp] methyl ester (R09543, EC 2.1.1.197). Catalysed by malonyl-CoA O-methyltransferase: DSC91_005710.
2) Malonyl-[acp] methyl ester => 3-Ketoglutaryl-[acp] methyl ester. Malonyl-[acp] methyl ester + Malonyl-[acyl-carrier protein] <=> 3-Ketoglutaryl-[acp] methyl ester + CO2 + Acyl-carrier protein (R10115, EC 2.3.1.179, 2.3.1.41). Catalysed by 3-oxoacyl-[acyl-carrier-protein] synthase I: DSC91_004442, DSC91_004446; 3-oxoacyl-[acyl-carrier-protein] synthase II: DSC91_004444.
3) 3-Ketoglutaryl-[acp] methyl ester => 3-Hydroxyglutaryl-[acp] methyl ester. 3-Ketoglutaryl-[acp] methyl ester + NADPH + H+ <=> 3-Hydroxyglutaryl-[acp] methyl ester + NADP+ (R10116, EC 1.1.1.100). Catalysed by 3-oxoacyl-[acyl-carrier protein] reductase: DSC91_001963, DSC91_003382, DSC91_003400, DSC91_004302, DSC91_004443, DSC91_006218, DSC91_006364, DSC91_006552, DSC91_006819, DSC91_007185, DSC91_007215.
4) 3-Hydroxyglutaryl-[acp] methyl ester => Enoylglutaryl-[acp] methyl ester. 3-Hydroxyglutaryl-[acp] methyl ester <=> Enoylglutaryl-[acp] methyl ester + H2O (R10117, EC 4.2.1.59). Catalysed by 3-hydroxyacyl-[acyl-carrier-protein] dehydratase: DSC91_003766.
5) Enoylglutaryl-[acp] methyl ester => Glutaryl-[acp] methyl ester. Reaction R10118. No gene is listed for this step.
6) Glutaryl-[acp] methyl ester => 3-Ketopimeloyl-[acp] methyl ester. Glutaryl-[acp] methyl ester + Malonyl-[acyl-carrier protein] <=> 3-Ketopimeloyl-[acp] methyl ester + CO2 + Acyl-carrier protein (R10119, EC 2.3.1.179, 2.3.1.41). Catalysed by 3-oxoacyl-[acyl-carrier-protein] synthase I: DSC91_004442, DSC91_004446; 3-oxoacyl-[acyl-carrier-protein] synthase II: DSC91_004444.
7) 3-Ketopimeloyl-[acp] methyl ester => 3-Hydroxypimeloyl-[acp] methyl ester. 3-Ketopimeloyl-[acp] methyl ester + NADPH + H+ <=> 3-Hydroxypimeloyl-[acp] methyl ester + NADP+ (R10120, EC 1.1.1.100). Catalysed by 3-oxoacyl-[acyl-carrier protein] reductase: DSC91_001963, DSC91_003382, DSC91_003400, DSC91_004302, DSC91_004443, DSC91_006218, DSC91_006364, DSC91_006552, DSC91_006819, DSC91_007185, DSC91_007215.
8) 3-Hydroxypimeloyl-[acp] methyl ester => Enoylpimeloyl-[acp] methyl ester. 3-Hydroxypimeloyl-[acp] methyl ester <=> Enoylpimeloyl-[acp] methyl ester + H2O (R10121, EC 4.2.1.59). Catalysed by 3-hydroxyacyl-[acyl-carrier-protein] dehydratase: DSC91_003766.
9) Enoylpimeloyl-[acp] methyl ester => Pimeloyl-[acyl-carrier protein] methyl ester. Reaction R10122. No gene is listed for this step.
10) Pimeloyl-[acyl-carrier protein] methyl ester => Pimeloyl-[acyl-carrier protein]. Reaction R09725. No gene is listed for this step.

## Further reactions
- 8-Amino-7-(carboxyamino)nonanoate => Dethiobiotin. 8-Amino-7-(carboxyamino)nonanoate + ATP <=> Dethiobiotin + ADP + Orthophosphate (R12934, EC 6.3.3.3). Catalysed by dethiobiotin synthetase: DSC91_005617.
- Biotin => Biotinyl-5'-AMP. ATP + Biotin <=> Diphosphate + Biotinyl-5'-AMP (R01074, EC 6.3.4.15). Catalysed by BirA family transcriptional regulator, biotin operon repressor / biotin---[acetyl-CoA-carboxylase] ligase: DSC91_005654.
- Biotinyl-5'-AMP => Holo-[carboxylase]. Biotinyl-5'-AMP + Apo-[carboxylase] <=> AMP + Holo-[carboxylase] (R05145, EC 6.3.4.15). Catalysed by BirA family transcriptional regulator, biotin operon repressor / biotin---[acetyl-CoA-carboxylase] ligase: DSC91_005654.

## Modules complete in this genome
- Biotin biosynthesis, pimeloyl-ACP/CoA => biotin (M00123)
